Vesicle trafficking > endocytic trafficking > Retromer-mediated protein recycling > regulatory factor (SNX1)
Sorghum bicolor, MapMan bin assignment (PLAZA 5.0)

Identifier: 22.4.2.2
Parent bin: Vesicle trafficking > endocytic trafficking > Retromer-mediated protein recycling

Genes assigned to this bin (1):
- LOC8062363 (sorting nexin 1)
